Organism: Escherichia coli Nissle 1917
Source: ECOL316435-WGSCyc 22.0 (computationally predicted pathway/genome database)

Reactions in order:
1. NADP+ + H2O => NAD+ + phosphate (EC 3.1.3)
   no enzyme is linked to this step in the database
2. H2O + NAD+ => 2 H+ + β-nicotinamide D-ribonucleotide + AMP (EC 3.6.1.22)
   enzyme: NADH pyrophosphatase, encoded by GNBM-4540
3. β-nicotinamide D-ribonucleotide + H2O => 1-(β-D ribofuranosyl)nicotinamide + phosphate (EC 3.1.3.5)
   enzyme: UDP-sugar hydrolase, encoded by GNBM-1600
   enzyme: 5-nucleotidase SurE, encoded by GNBM-4034
   enzyme: NMN phosphatase, encoded by GNBM-3789
   enzyme: 5'-nucleotidase, encoded by GNBM-4113, GNBM-4111, GNBM-4114
   enzyme: 5'-nucleotidase YjjG, encoded by GNBM-3183
4. 1-(β-D ribofuranosyl)nicotinamide + ATP => H+ + β-nicotinamide D-ribonucleotide + ADP (EC 2.7.1.22)
   enzyme: Nicotinamide-nucleotide adenylyltransferase, NadR family, encoded by GNBM-3802
   enzyme: NadR transcriptional regulator / Nicotinamide-nucleotide adenylyltransferase, NadR family, encoded by GNBM-3165
5. H+ + β-nicotinamide D-ribonucleotide + ATP => NAD+ + diphosphate (EC 2.7.7.1)
   enzyme: NadR transcriptional regulator / Nicotinamide-nucleotide adenylyltransferase, NadR family, encoded by GNBM-3165
   enzyme: Nicotinamide-nucleotide adenylyltransferase, NadR family, encoded by GNBM-3802

Genes (10): GNBM-4540, GNBM-1600, GNBM-4034, GNBM-3789, GNBM-4113, GNBM-4111, GNBM-3183, GNBM-4114, GNBM-3802, GNBM-3165

Pathway name: NAD salvage pathway II

Identifier: NAD-BIOSYNTHESIS-II
Synonyms: nicotinamide adenine dinucleotide salvage
Pathway class: NAD Biosynthesis
Sub-pathways: NAD salvage pathway III
Evidence: computational
